172045.13 (emmamglass/ProbioticsAndWomensHealth): Aminobenzoate degradation
Organism: Elizabethkingia miricola
3 reactions and 3 genes.
The model file names no subsystems; reactions are grouped by the subsystem or pathway that their identifiers have in BiGG, VMH, KEGG or MetaCyc, so a group may be only a fragment of its pathway.
The model names genes by KEGG entries, such as lagg:B0E33_10030. These are probably homologs, not this organism's own genes.

reaction | equation | compartment | EC | gene rule | PMID
rxn07541_c: rxn07541 | o-Nitrobenzoate + 2 NADPH + 2 H+ <=> o-Hydroxylaminobenzoate + H2O + 2 NADP | cytosol | 1.7.1.- | ag:BAF56676 | -
rxn03869_c: Acylamide aminohydrolase | Benzamide + H2O => NH3 + Benzoate | cytosol | 3.5.1.4 | lagg:B0E33_10030 | -
rxn03969_c: vanillin:NAD oxidoreductase | Vanillin + H2O + NAD <=> Vanillate + NADH + 2 H+ | cytosol | 1.2.1.67 | pstg:E8M01_18255 | -